Organism: Klebsiella aerogenes KCTC 2190, genome GCF_000215745.1 (Gammaproteobacteria); 7 of 16 orthologous groups of one pathway present.

- RpoA, DNA-directed RNA polymerase, alpha subunit/40 kD subunit (COG0202): EAE_RS04925 (WP_002438685.1, 329 aa)
- RpoB, DNA-directed RNA polymerase, beta subunit/140 kD subunit (COG0085): EAE_RS08310 (WP_015704004.1, 1342 aa)
- RpoC, DNA-directed RNA polymerase, beta' subunit/160 kD subunit (COG0086): EAE_RS08315 (WP_015368824.1, 1407 aa)
- RpoD, DNA-directed RNA polymerase, sigma subunit (sigma70/sigma32) (COG0568): EAE_RS01920 (WP_015703292.1, 330 aa), EAE_RS03760 (WP_015369628.1, 614 aa), EAE_RS05600 (WP_002920815.1, 284 aa)
- RpoE, DNA-directed RNA polymerase specialized sigma subunit, sigma24 family (COG1595): EAE_RS00970 (WP_002914074.1, 191 aa), EAE_RS14665 (WP_080473187.1, 167 aa), EAE_RS19740 (WP_015366547.1, 182 aa)
- RpoN, DNA-directed RNA polymerase specialized sigma subunit, sigma54 homolog (COG1508): EAE_RS04520 (WP_015703606.1, 477 aa)
- FliA, DNA-directed RNA polymerase specialized sigma subunit (COG1191): EAE_RS16095 (WP_015704963.1, 240 aa)
Not found in this genome: RpoE (COG3343), RpoEps (COG5503), RpoF (COG1460), RpoZ (COG1758), RPB5 (COG2012), RPB7 (COG1095), RPB9 (COG1594), RPB11 (COG1761), RPC10 (COG1996)

Pathway or system: RNA polymerase.
